# Degradation of flavonoids - Burkholderia orbicola
KEGG pathway bcm00946
Organism: Burkholderia orbicola (Prokaryotes > Bacteria > Betaproteobacteria > Burkholderia)
Derived from the reference map by orthology, which does not show that the pathway is active here.
Class: Metabolism > Biosynthesis of other secondary metabolites

## Reactions
Daidzin => Daidzein. Daidzin + H2O <=> Daidzein + beta-D-Glucose (R13051, EC 3.2.1.21). Catalysed by beta-glucosidase: Bcenmc03_2418, Bcenmc03_3321.
Genistin => Genistein. Genistin + H2O <=> Genistein + beta-D-Glucose (R13052, EC 3.2.1.21). Catalysed by beta-glucosidase: Bcenmc03_2418, Bcenmc03_3321.
Isoquercitrin => Quercetin. Isoquercitrin + H2O <=> Quercetin + beta-D-Glucose (R13065, EC 3.2.1.21). Catalysed by beta-glucosidase: Bcenmc03_2418, Bcenmc03_3321.
Naringenin 7-O-beta-D-glucoside => Naringenin. Naringenin 7-O-beta-D-glucoside + H2O <=> Naringenin + beta-D-Glucose (R13081, EC 3.2.1.21). Catalysed by beta-glucosidase: Bcenmc03_2418, Bcenmc03_3321.
